A KEGG organism pathway
Organism: Balearica regulorum gibbericeps (East African grey crowned-crane) (Eukaryotes > Animals > Birds > other Neoaves)
Genes are placed on KEGG's reference pathway by orthology. The organism may not use every step.
Only part of this genome's gene assignments is listed here.

[Reactions]
  D-Glucose => D-Glucose 6-phosphate. ATP + D-Glucose <=> ADP + D-Glucose 6-phosphate (R00299, EC 2.7.1.1). Catalysed by hexokinase: HK3 (104634208), HK1 (104636348), HK2 (104638278), HKDC1 (104643053).

Name of this pathway: Neomycin, kanamycin and gentamicin biosynthesis - Balearica regulorum gibbericeps (East African grey crowned-crane)
KEGG pathway breg00524
Class: Metabolism > Biosynthesis of other secondary metabolites
